Organism: Chenopodium quinoa
Source: MapMan bin assignment (MapMan store resource 546)

Genes assigned to this bin (3):
- aur62032355-ra
- aur62000535-ra
- aur62041850-ra

MapMan bin: Protein modification > phosphorylation > CAMK protein kinase superfamily > SNF1-related SnRK1 kinase complex > catalytic subunit alpha
Identifier: 18.4.5.1.1
Parent bin: Protein modification > phosphorylation > CAMK protein kinase superfamily > SNF1-related SnRK1 kinase complex
